Pathway: Arginine and proline metabolism - Fulvitalea axinellae
KEGG pathway fax00330
Organism: Fulvitalea axinellae (Prokaryotes > Bacteria > Bacteroidota > Fulvitalea)
Genes are placed on KEGG's reference pathway by orthology. The organism may not use every step.
Class: Metabolism > Amino acid metabolism

[Proline metabolism (module M00972, complete in this genome)]
Step 1: L-Ornithine <=> L-Glutamate 5-semialdehyde. L-Ornithine + 2-Oxoglutarate <=> L-Glutamate 5-semialdehyde + L-Glutamate (R00667, EC 2.6.1.13). Catalysed by ornithine--oxo-acid transaminase: rocD (FUAX_30930).
Step 2: L-Glutamate 5-semialdehyde <=> (S)-1-Pyrroline-5-carboxylate. L-Glutamate 5-semialdehyde <=> (S)-1-Pyrroline-5-carboxylate + H2O (R03314). Non-enzymatic.
Step 3: (S)-1-Pyrroline-5-carboxylate <=> L-Proline. L-Proline + NAD+ <=> (S)-1-Pyrroline-5-carboxylate + NADH + H+ (R01248, EC 1.5.1.2). Catalysed by pyrroline-5-carboxylate reductase: proC (FUAX_51150). Alternatively: L-Proline + NADP+ <=> (S)-1-Pyrroline-5-carboxylate + NADPH + H+ (R01251, EC 1.5.1.2). Catalysed by pyrroline-5-carboxylate reductase: proC.
Step 4: L-Proline => (S)-1-Pyrroline-5-carboxylate. L-Proline + Quinone <=> (S)-1-Pyrroline-5-carboxylate + Hydroquinone (R01253, EC 1.5.5.2). Catalysed by proline dehydrogenase: putA (FUAX_30370).

[Polyamine biosynthesis, arginine => agmatine => putrescine => spermidine (module M00133, partly present)]
Step 1: L-Arginine => Agmatine. L-Arginine <=> Agmatine + CO2 (R00566, EC 4.1.1.19). Catalysed by arginine decarboxylase: speA (FUAX_13600).
Step 2: Agmatine => Putrescine. Agmatine + H2O <=> Putrescine + Urea (R01157, EC 3.5.3.11). Catalysed by agmatinase: speB (FUAX_13310).
Step 3: New starting compound: S-Adenosyl-L-methionine => S-Adenosylmethioninamine. Reaction R00178. No gene is listed for this step.
Step 4: S-Adenosylmethioninamine + Putrescine => Spermidine. S-Adenosylmethioninamine + Putrescine <=> 5'-Methylthioadenosine + Spermidine (R01920, EC 2.5.1.16). Catalysed by spermidine synthase: speE2 (FUAX_08610), FUAX_09110, FUAX_13300.

[Further reactions]
  L-Glutamate 5-semialdehyde => L-Glutamate. L-Glutamate 5-semialdehyde + NADP+ + H2O <=> L-Glutamate + NADPH + H+ (R13148, EC 1.2.1.88). Catalysed by 1-pyrroline-5-carboxylate dehydrogenase: pruA (FUAX_30810).
  L-Glutamate 5-semialdehyde => L-Glutamate. L-Glutamate 5-semialdehyde + NAD+ + H2O <=> L-Glutamate + NADH + H+ (R00245, EC 1.2.1.88). Catalysed by 1-pyrroline-5-carboxylate dehydrogenase: pruA.
  (S)-1-Pyrroline-5-carboxylate => L-Glutamate. (S)-1-Pyrroline-5-carboxylate + NAD+ + 2 H2O <=> L-Glutamate + NADH + H+ (R00707, EC 1.2.1.88). Catalysed by 1-pyrroline-5-carboxylate dehydrogenase: pruA.
  L-1-Pyrroline-3-hydroxy-5-carboxylate => Hydroxyproline. Hydroxyproline + NAD+ <=> L-1-Pyrroline-3-hydroxy-5-carboxylate + NADH + H+ (R03291, EC 1.5.1.2). Catalysed by pyrroline-5-carboxylate reductase: proC.
  L-1-Pyrroline-3-hydroxy-5-carboxylate => Hydroxyproline. Hydroxyproline + NADP+ <=> L-1-Pyrroline-3-hydroxy-5-carboxylate + NADPH + H+ (R03293, EC 1.5.1.2). Catalysed by pyrroline-5-carboxylate reductase: proC.
  L-4-Hydroxyglutamate semialdehyde => L-erythro-4-Hydroxyglutamate. L-erythro-4-Hydroxyglutamate + NADH + H+ <=> L-4-Hydroxyglutamate semialdehyde + NAD+ + H2O (R05051, EC 1.2.1.88). Catalysed by 1-pyrroline-5-carboxylate dehydrogenase: pruA.
  L-erythro-4-Hydroxyglutamate => (4R)-4-Hydroxy-2-oxoglutarate. L-erythro-4-Hydroxyglutamate + 2-Oxoglutarate <=> (4R)-4-Hydroxy-2-oxoglutarate + L-Glutamate (R05052, EC 2.6.1.1). Catalysed by aspartate aminotransferase: aspC1 (FUAX_04080).
  L-1-Pyrroline-3-hydroxy-5-carboxylate => L-erythro-4-Hydroxyglutamate. L-1-Pyrroline-3-hydroxy-5-carboxylate + NAD+ + 2 H2O <=> L-erythro-4-Hydroxyglutamate + NADH + H+ (R04444, EC 1.2.1.88). Catalysed by 1-pyrroline-5-carboxylate dehydrogenase: pruA.
  L-1-Pyrroline-3-hydroxy-5-carboxylate => L-erythro-4-Hydroxyglutamate. L-1-Pyrroline-3-hydroxy-5-carboxylate + NADP+ + 2 H2O <=> L-erythro-4-Hydroxyglutamate + NADPH + H+ (R04445, EC 1.2.1.88). Catalysed by 1-pyrroline-5-carboxylate dehydrogenase: pruA.
  L-Proline <=> D-Proline (R01255, EC 5.1.1.4). Catalysed by proline racemase: FUAX_15390.
  Peptide => L-Proline. Peptide + H2O <=> L-Proline + Peptide (R00135, EC 3.4.11.5). Catalysed by proline iminopeptidase: FUAX_34930.

[Modules complete in this genome]
  Proline degradation, proline => glutamate (M00970)
  Proline metabolism (M00972)
